Organism: Varanus komodoensis. Proteins placed by automatic annotation (unreviewed entries).

Sub-pathway: creatine from L-arginine and glycine
Step 1 of 2: glycine amidinotransferase (EC 2.1.4.1). Genes: GATM (A0A8D2LSK2)
  L-arginine + glycine = guanidinoacetate + L-ornithine [RHEA:13201]
Step 2 of 2: guanidinoacetate N-methyltransferase (EC 2.1.1.2). Genes: GAMT (A0A8D2L9D5)
  guanidinoacetate + S-adenosyl-L-methionine = creatine + S-adenosyl-L-homocysteine + H(+) [RHEA:10656]

Pathway: creatine biosynthesis (amine and polyamine biosynthesis) in Varanus komodoensis.
